# Starch and sucrose metabolism - Bacillus rossius redtenbacheri
KEGG pathway bror00500
Organism: Bacillus rossius redtenbacheri (Eukaryotes > Animals > Insects > other Insecta)
Projected from a reference pathway through KEGG orthologs, so not all of it need apply to this organism.
Class: Metabolism > Carbohydrate metabolism

Glycogen degradation, glycogen => glucose-6P (module M00855, complete in this genome)
1) Starch => D-Glucose 1-phosphate. Starch + Orthophosphate <=> Amylose + D-Glucose 1-phosphate (R02111, EC 2.4.1.1). Catalysed by glycogen phosphorylase: 134541429; glycogen debranching enzyme: 134535098.
2) D-Glucose 1-phosphate <=> D-Glucose 6-phosphate (R08639, EC 5.4.2.2). Catalysed by phosphoglucomutase: Pgm1 (134536237).

Glycogen biosynthesis, glucose-1P => glycogen/starch (module M00854, partly present)
1) D-Glucose 1-phosphate => UDP-glucose. UTP + D-Glucose 1-phosphate <=> Diphosphate + UDP-glucose (R00289, EC 2.7.7.9). Catalysed by UTP--glucose-1-phosphate uridylyltransferase: UGP (134537360).
2) UDP-glucose => Amylose. UDP-glucose + Amylose <=> UDP + Amylose (R00292, EC 2.4.1.11). Catalysed by glycogen synthase: GlyS (134529700).
3) From the substrate of step 1: D-Glucose 1-phosphate => ADP-glucose. Reaction R00948. No gene is listed for this step.
4) ADP-glucose => Amylose. Reaction R02421. No gene is listed for this step.
5) Amylose <=> Starch (R02110, EC 2.4.1.18). Catalysed by 1,4-alpha-glucan branching enzyme: AGBE (134529286).

Further reactions
D-Glucose => D-Glucose 6-phosphate. ATP + D-Glucose <=> ADP + D-Glucose 6-phosphate (R00299, EC 2.7.1.1). Catalysed by hexokinase: Hex-A (134530369), 134539237.
D-Glucose 6-phosphate => D-Glucose. D-Glucose 6-phosphate + H2O <=> D-Glucose + Orthophosphate (R00303, EC 3.1.3.9). Catalysed by glucose-6-phosphatase: G6P (134540143).
alpha,alpha-Trehalose => D-Glucose. alpha,alpha-Trehalose + H2O <=> 2 D-Glucose (R00010, EC 3.2.1.28). Catalysed by alpha,alpha-trehalase: 134527076, 134538758.
D-Glucose 6-phosphate <=> D-Fructose 6-phosphate (R00771, EC 5.3.1.9). Catalysed by glucose-6-phosphate isomerase: 134539324, 134539390, 134539691.
UDP-glucose + D-Glucose 6-phosphate => alpha,alpha'-Trehalose 6-phosphate. UDP-glucose + alpha-D-Glucose 6-phosphate <=> UDP + alpha,alpha'-Trehalose 6-phosphate (R02737, EC 2.4.1.15). Catalysed by trehalose 6-phosphate synthase/phosphatase: 134541223, 134542860.
alpha,alpha'-Trehalose 6-phosphate => alpha,alpha-Trehalose. alpha,alpha'-Trehalose 6-phosphate + H2O <=> alpha,alpha-Trehalose + Orthophosphate (R02778, EC 3.1.3.12). Catalysed by trehalose 6-phosphate synthase/phosphatase: 134541223, 134542860.
Cellulose => Cellodextrin. Cellulose + H2O <=> Cellulose + Cellodextrin (R11307, EC 3.2.1.4). Catalysed by endoglucanase: 134530724, 134541241, 134541242, 134541243, 134541244, 134541245.
Cellodextrin <=> Cellobiose (R11308, EC 3.2.1.4). Catalysed by endoglucanase: 134530724, 134541241, 134541242, 134541243, 134541244, 134541245.
Starch <=> Dextrin + Maltose (R02112, EC 3.2.1.1). Catalysed by alpha-amylase: 134540746.
Maltose => D-Glucose. Maltose + H2O <=> 2 D-Glucose (R00028, EC 3.2.1.20). Catalysed by alpha-glucosidase: 134535965, 134536145, 134536289, 134536290, 134536291, 134537829, 134537883, 134540493; lysosomal alpha-glucosidase: 134535052, 134538376, 134542140.
Maltodextrin => Maltose. Maltodextrin + H2O <=> Maltose (R11262, EC 3.2.1.1). Catalysed by alpha-amylase: 134540746.
Sucrose => D-Glucose + D-Fructose. Sucrose + H2O <=> D-Fructose + D-Glucose (R00801, EC 3.2.1.20). Catalysed by alpha-glucosidase: 134535965, 134536145, 134536289, 134536290, 134536291, 134537829, 134537883, 134540493; lysosomal alpha-glucosidase: 134535052, 134538376, 134542140.
D-Fructose => D-Fructose 6-phosphate. ATP + D-Fructose <=> ADP + D-Fructose 6-phosphate (R00760, EC 2.7.1.1). Catalysed by hexokinase: Hex-A, 134539237.

Other genes on the map
Pgm2a (134541468): phosphopentomutase isoform X1 [K15779; EC 5.4.2.2, 5.4.2.7]

Modules complete in this genome
Glycogen degradation, glycogen => glucose-6P (M00855)
